Isopentenyl diphosphate biosynthesis via mevalonate pathway in Nipponia nippon

Class: Isoprenoid biosynthesis. Proteins placed by automatic annotation (unreviewed entries).

Sub-pathway: isopentenyl diphosphate from (R)-mevalonate
Step 1 of 3: mevalonate kinase (EC 2.7.1.36). Genes: Y956_05832 (A0A091UPB6)
  (R)-mevalonate + ATP = (R)-5-phosphomevalonate + ADP + H(+) [RHEA:17065]
